One subsystem of 9305 (GEMsforTrophicLevels), a genome-scale metabolic model of Sarcophilus harrisii: 12 reactions.

reaction | equation | compartment | EC | gene rule | PMID
Binding of Betaglucans with Glycocholate | glycocholate + Beta-Glucans => Beta Glucan-Glycocholate Complex | extracellular | - | - | 17251929
Binding of Betaglucans with Taurocholate | taurocholate + Beta-Glucans => Beta Glucan-Taurocholic Acid Complex | extracellular | - | - | 17251929
Binding of Betaglucans with Taurodeoxycholate | Beta-Glucans + taurodeoxycholate => Beta Glucan-Taurodeoxycholic Acid Complex | extracellular | - | - | 17251929
Binding of Guar Gums with Deoxyxholic Acid | 3alpha,12alpha-dihydroxy-5beta-cholanate + Gums => Guar Gum-Deoxyxholic Acid Complex | extracellular | - | - | 21611850, 7825524
Binding of Guar Gums with Glycocholate | glycocholate + Gums => Guar Gum-Glycocholate Complex | extracellular | - | - | 21611850, 7825524
Binding of Guar Gums with Taurocholate | taurocholate + Gums => Guar Gum-Taurocholic Acid Complex | extracellular | - | - | 21611850, 7825524
Binding of Pectins with Deoxycholic Acid | H+ + 3alpha,12alpha-dihydroxy-5beta-cholanate + Pectin => Pectin-Deoxycholic Acid Complex | extracellular | - | - | 16925468, 12537466, 9808647
Binding of Pectins with Glycocholate | glycocholate + H+ + Pectin => Pectin-Glycocholate Complex | extracellular | - | - | 16925468, 12537466, 9808647
Binding of Pectins with Taurocholate | H+ + taurocholate + Pectin => Pectin-Taurocholic Acid Complex | extracellular | - | - | 16925468, 12537466, 9808647
Binding of Psyllium with Glycocholate | glycocholate + Psyllium => Psillium-Glycocholic Acid Complex | extracellular | - | - | -
Binding of Psyllium with Taurocholate | taurocholate + Psyllium => Psyllium-Taurocholic Acid Complex | extracellular | - | - | -
Binding of Psyllium with Taurodeoxycholate | taurodeoxycholate + Psyllium => Psyllium-Taurodeoxycholic Acid Complex | extracellular | - | - | -

Subsystem: Dietary fiber binding